Lysine degradation - Allostella sp. ATCC 35155
KEGG pathway stel00310
Organism: Allostella sp. ATCC 35155 (Prokaryotes > Bacteria > Alphaproteobacteria > Allostella)
The steps and any description are KEGG's general ones. This genome's genes are matched to them by orthology.
Class: Metabolism > Amino acid metabolism

## Reactions
  5-Oxopentanoate <=> Glutarate. 5-Oxopentanoate + NAD+ + H2O <=> Glutarate + NADH + H+ (R02401, EC 1.2.1.20). Catalysed by succinate-semialdehyde dehydrogenase / glutarate-semialdehyde dehydrogenase: gabD (STAQ_36530), STAQ_36890.
  Glutaryl-CoA => Crotonoyl-CoA. Glutaryl-CoA + Electron-transferring flavoprotein <=> Crotonoyl-CoA + Reduced electron-transferring flavoprotein + CO2 (R02488, EC 1.3.8.6). Catalysed by glutaryl-CoA dehydrogenase: STAQ_21980.
  Crotonoyl-CoA => (S)-3-Hydroxybutanoyl-CoA. (S)-3-Hydroxybutanoyl-CoA <=> Crotonoyl-CoA + H2O (R03026, EC 4.2.1.17). Catalysed by enoyl-CoA hydratase: STAQ_50570.
  Acetoacetyl-CoA => Acetyl-CoA. 2 Acetyl-CoA <=> CoA + Acetoacetyl-CoA (R00238, EC 2.3.1.16, 2.3.1.9). Catalysed by acetyl-CoA C-acetyltransferase: STAQ_44420, STAQ_14270, STAQ_19490, STAQ_32100.
  L-Lysine <=> D-Lysine (R00460, EC 5.1.1.10). Catalysed by amino-acid racemase: STAQ_32640.
  L-2-Aminoadipate 6-semialdehyde <=> L-2-Aminoadipate (R13037). Catalysed by L-aminoadipate-semialdehyde dehydrogenase: STAQ_31350.
  [Dihydrolipoyllysine-residue succinyltransferase] S-glutaryldihydrolipoyllysine => Glutaryl-CoA. Glutaryl-CoA + Enzyme N6-(dihydrolipoyl)lysine <=> CoA + [Dihydrolipoyllysine-residue succinyltransferase] S-glutaryldihydrolipoyllysine (R02571, EC 2.3.1.61). Catalysed by 2-oxoglutarate dehydrogenase E2 component (dihydrolipoamide succinyltransferase): sucB (STAQ_43210).
  Enzyme N6-(dihydrolipoyl)lysine => Enzyme N6-(lipoyl)lysine. Enzyme N6-(dihydrolipoyl)lysine + NAD+ <=> Enzyme N6-(lipoyl)lysine + NADH + H+ (R07618, EC 1.8.1.4). Catalysed by dihydrolipoyl dehydrogenase: STAQ_43200, STAQ_16280, STAQ_23710.
  D-Lysine <=> 6-Amino-2-oxohexanoate. D-Lysine + 2-Oxo acid <=> 6-Amino-2-oxohexanoate + D-Amino acid (R02851, EC 2.6.1.21). Catalysed by D-alanine transaminase: STAQ_23580.
  4-Trimethylammoniobutanal => 4-Trimethylammoniobutanoate. 4-Trimethylammoniobutanal + NAD+ + H2O <=> 4-Trimethylammoniobutanoate + NADH + H+ (R03283, EC 1.2.1.3). Catalysed by aldehyde dehydrogenase (NAD+): STAQ_15200, STAQ_21880.
